Arginine and proline metabolism - Neptunomonas phycophila Scap09
KEGG pathway nphy00330
Organism: Neptunomonas phycophila Scap09 (Prokaryotes > Bacteria > other Gammaproteobacteria > Oceanospirillales)
Genes are placed on KEGG's reference pathway by orthology. The organism may not use every step.
Only part of this genome's gene assignments is listed here.
Class: Metabolism > Amino acid metabolism

[Proline degradation, proline => glutamate (module M00970, complete in this genome)]
Step 1: L-Proline => (S)-1-Pyrroline-5-carboxylate. L-Proline + Quinone <=> (S)-1-Pyrroline-5-carboxylate + Hydroquinone (R01253, EC 1.5.5.2). Catalysed by RHH-type transcriptional regulator, proline utilization regulon repressor / proline dehydrogenase / delta 1-pyrroline-5-carboxylate dehydrogenase: putA (FLM49_02270).
Step 2: (S)-1-Pyrroline-5-carboxylate <=> L-Glutamate 5-semialdehyde. L-Glutamate 5-semialdehyde <=> (S)-1-Pyrroline-5-carboxylate + H2O (R03314). Non-enzymatic.
Step 3: L-Glutamate 5-semialdehyde => L-Glutamate. L-Glutamate 5-semialdehyde + NADP+ + H2O <=> L-Glutamate + NADPH + H+ (R13148, EC 1.2.1.88). Catalysed by RHH-type transcriptional regulator, proline utilization regulon repressor / proline dehydrogenase / delta 1-pyrroline-5-carboxylate dehydrogenase: putA.

[Further reactions]
L-Glutamate 5-semialdehyde => L-Glutamate. L-Glutamate 5-semialdehyde + NAD+ + H2O <=> L-Glutamate + NADH + H+ (R00245, EC 1.2.1.88). Catalysed by RHH-type transcriptional regulator, proline utilization regulon repressor / proline dehydrogenase / delta 1-pyrroline-5-carboxylate dehydrogenase: putA.
(S)-1-Pyrroline-5-carboxylate => L-Glutamate. (S)-1-Pyrroline-5-carboxylate + NAD+ + 2 H2O <=> L-Glutamate + NADH + H+ (R00707, EC 1.2.1.88). Catalysed by RHH-type transcriptional regulator, proline utilization regulon repressor / proline dehydrogenase / delta 1-pyrroline-5-carboxylate dehydrogenase: putA.
L-4-Hydroxyglutamate semialdehyde => L-erythro-4-Hydroxyglutamate. L-erythro-4-Hydroxyglutamate + NADH + H+ <=> L-4-Hydroxyglutamate semialdehyde + NAD+ + H2O (R05051, EC 1.2.1.88). Catalysed by RHH-type transcriptional regulator, proline utilization regulon repressor / proline dehydrogenase / delta 1-pyrroline-5-carboxylate dehydrogenase: putA.
L-1-Pyrroline-3-hydroxy-5-carboxylate => L-erythro-4-Hydroxyglutamate. L-1-Pyrroline-3-hydroxy-5-carboxylate + NAD+ + 2 H2O <=> L-erythro-4-Hydroxyglutamate + NADH + H+ (R04444, EC 1.2.1.88). Catalysed by RHH-type transcriptional regulator, proline utilization regulon repressor / proline dehydrogenase / delta 1-pyrroline-5-carboxylate dehydrogenase: putA.
L-1-Pyrroline-3-hydroxy-5-carboxylate => L-erythro-4-Hydroxyglutamate. L-1-Pyrroline-3-hydroxy-5-carboxylate + NADP+ + 2 H2O <=> L-erythro-4-Hydroxyglutamate + NADPH + H+ (R04445, EC 1.2.1.88). Catalysed by RHH-type transcriptional regulator, proline utilization regulon repressor / proline dehydrogenase / delta 1-pyrroline-5-carboxylate dehydrogenase: putA.

[Modules complete in this genome]
Proline degradation, proline => glutamate (M00970)
